A KEGG organism pathway
Organism: Aotus nancymaae (Ma's night monkey) (Eukaryotes > Animals > Mammals > Primates)
The steps and any description are KEGG's general ones. This genome's genes are matched to them by orthology.

[Genes]
- GET3 (105706063): (RefSeq) ATPase GET3 [K01551; EC 7.3.2.7, 7.3.-.-]
- SRP14 (105724151): signal recognition particle subunit SRP14 [K03104]
- SRP19 (105729397): signal recognition particle subunit SRP19 [K03105]
- 135276532: signal recognition particle subunit SRP19 [K03105]
- SRP68 (105718261): signal recognition particle subunit SRP68 [K03107]
- SRP72 (105709235): signal recognition particle subunit SRP72 [K03108]
- SRP9 (105722317): signal recognition particle subunit SRP9 [K03109]
- OXA1L (105726897): YidC/Oxa1 family membrane protein insertase [K03217]
- SEC61G (105721843): (RefSeq) protein transport protein Sec61 subunit gamma [K07342]
- 110568024: protein transport protein Sec61 subunit gamma [K07342]
- 135274756: protein transport protein Sec61 subunit gamma-like [K07342]
- SEC61B (105712993): (RefSeq) protein transport protein Sec61 subunit beta [K09481]
- HSPA5 (105721200): (RefSeq) endoplasmic reticulum chaperone BiP [K09490; EC 5.6.1.10]
- SEC63 (105707410): translocation protein SEC63 [K09540]
- IMMP1L (105717238): mitochondrial inner membrane protease subunit 1 [K09647; EC 3.4.21.-]
- IMMP2L (105720451): mitochondrial inner membrane protease subunit 2 [K09648; EC 3.4.21.-]
- SEC61A1 (105705459): (RefSeq) protein transport protein Sec61 subunit alpha [K10956]
- SEC61A2 (105710904): (RefSeq) protein transport protein Sec61 subunit alpha isoform X1 [K10956]
- SRPRB (105716512): signal recognition particle receptor subunit beta [K12272]
- SEC62 (105729981): (RefSeq) translocation protein SEC62 [K12275]
- SPCS1 (105722908): signal peptidase complex subunit 1 [K12946; EC 3.4.-.-]
- SPCS2 (105729020): signal peptidase complex subunit 2 [K12947; EC 3.4.-.-]
- SPCS3 (105728268): signal peptidase complex subunit 3 [K12948; EC 3.4.-.-]
- SEC11C (105712980): signal peptidase I [K13280; EC 3.4.21.89]
- SEC11A (105714905): signal peptidase I [K13280; EC 3.4.21.89]
- SRPRA (105729432): signal recognition particle receptor subunit alpha [K13431]
- SGTA (105706118): small glutamine-rich tetratricopeptide repeat-containing protein alpha [K16365]
- 105728297: small glutamine-rich tetratricopeptide repeat-containing protein alpha [K16365]
- GET1 (105712296): (RefSeq) guided entry of tail-anchored proteins factor 1 isoform X1 [K22384]
- GET4 (105729953): (RefSeq) Golgi to ER traffic protein 4 homolog isoform X1 [K23387]
- 105715596: ubiquitin-like protein 4A [K23388]
- UBL4A (105727248): (RefSeq) ubiquitin-like protein 4A [K23388]
- UBL4B (105727861): (RefSeq) ubiquitin-like protein 4B [K23388]
- 105731209: ubiquitin-like protein 4A [K23388]
- BAG6 (105706341): large proline-rich protein BAG6 [K23390]
- TMEM208 (105727997): (RefSeq) transmembrane protein 208 [K27164]

This pathway is Protein export - Aotus nancymaae (Ma's night monkey).
KEGG pathway anan03060
Class: Genetic Information Processing > Folding, sorting and degradation
